Asparagine biosynthesis in Halogeometricum borinquense DSM 11551

Genome GCF_000172995.2 (Euryarchaeota); 1 of 2 orthologous groups present.

- AsnB, Asparagine synthetase B (glutamine-hydrolyzing) (COG0367; EC 6.3.5.4): HBOR_RS10770 (WP_006056751.1, 360 aa)
  L-aspartate + L-glutamine + ATP + H2O = L-asparagine + L-glutamate + AMP + diphosphate + H(+)
Not found in this genome: AsnA (COG2502)
